EMBL GEMs Acinetobacter boissieri ANC 4422: Histidine metabolism
Organism: Acinetobacter boissieri ANC 4422
11 reactions and 10 genes.
The model file names no subsystems; reactions are grouped by the subsystem or pathway that their identifiers have in BiGG, VMH, KEGG or MetaCyc, so a group may be only a fragment of its pathway.

1. Allantoate amidinohydrolase  reversible (ALLTAHr), EC 3.5.3.4
   Allantoate + H2O <=> (-)-Ureidoglycolate + Urea  (cytosol)
   Genes: WP_092746542.1

2. Phosphoribosylpyrophosphate synthetase (PRPPS), EC 2.7.6.1
   ATP + Alpha-D-Ribose 5-phosphate <=> AMP + H+ + 5-Phospho-alpha-D-ribose 1-diphosphate  (cytosol)
   Genes: WP_092747390.1

3. ATP phosphoribosyltransferase (ATPPRT), EC 2.4.2.17
   ATP + 5-Phospho-alpha-D-ribose 1-diphosphate => Diphosphate + 1-(5-Phosphoribosyl)-ATP  (cytosol)
   Genes: WP_092749336.1

4. Phosphoribosyl-ATP pyrophosphatase (PRATPP), EC 3.6.1.31
   H2O + 1-(5-Phosphoribosyl)-ATP => H+ + Diphosphate + 1-(5-Phosphoribosyl)-AMP  (cytosol)

5. Phosphoribosyl-AMP cyclohydrolase (PRAMPC), EC 3.5.4.19
   H2O + 1-(5-Phosphoribosyl)-AMP => 1-(5-Phosphoribosyl)-5-[(5-phosphoribosylamino)methylideneamino]imidazole-4-carboxamide  (cytosol)
   Genes: WP_092746423.1

6. 1-(5-phosphoribosyl)-5-[(5-phosphoribosylamino)methylideneamino)imidazole-4-carboxamide isomerase (PRMICI), EC 5.3.1.16
   1-(5-Phosphoribosyl)-5-[(5-phosphoribosylamino)methylideneamino]imidazole-4-carboxamide <=> 5-[(5-phospho-1-deoxyribulos-1-ylamino)methylideneamino]-1-(5-phosphoribosyl)imidazole-4-carboxamide  (cytosol)
   Genes: WP_092746475.1

7. Imidazole-glycerol-3-phosphate synthase (IG3PS), EC 4.1.3.-
   L-Glutamine + 5-[(5-phospho-1-deoxyribulos-1-ylamino)methylideneamino]-1-(5-phosphoribosyl)imidazole-4-carboxamide => 5-Amino-1-(5-Phospho-D-ribosyl)imidazole-4-carboxamide + D-erythro-1-(Imidazol-4-yl)glycerol 3-phosphate + L-Glutamate + H+  (cytosol)
   Genes: WP_092746473.1 and WP_092746487.1

8. Imidazoleglycerol-phosphate dehydratase (IGPDH), EC 4.2.1.19
   D-erythro-1-(Imidazol-4-yl)glycerol 3-phosphate => H2O + 3-(Imidazol-4-yl)-2-oxopropyl phosphate  (cytosol)
   Genes: WP_092746472.1

9. Histidinol-phosphate transaminase (HSTPT), EC 2.6.1.9
   L-Glutamate + 3-(Imidazol-4-yl)-2-oxopropyl phosphate => 2-Oxoglutarate + L-Histidinol phosphate  (cytosol)
   Genes: WP_092749340.1

10. Histidinol-phosphatase (HISTP), EC 3.1.3.15
   H2O + L-Histidinol phosphate => L-Histidinol + Phosphate  (cytosol)

11. Histidinol dehydrogenase (HISTD), EC 1.1.1.23
   H2O + L-Histidinol + 2 NAD+ => 3 H+ + L-Histidine + 2 NADH  (cytosol)
   Genes: WP_092749338.1

Genes: WP_092746542.1, WP_092749336.1, WP_092749338.1, WP_092749340.1, WP_092746473.1, WP_092746487.1, WP_092746472.1, WP_092746423.1, WP_092746475.1, WP_092747390.1